Mannose type O-glycan biosynthesis - Amycolatopsis acidiphila
KEGG pathway aacd00515
Organism: Amycolatopsis acidiphila (Prokaryotes > Bacteria > Actinomycetota > Amycolatopsis)
Genes are placed on KEGG's reference pathway by orthology. The organism may not use every step.
Class: Metabolism > Glycan biosynthesis and metabolism

Biosynthesis of mammalian O-mannosyl glycans is initiated by the transfer of mannose from mannose-P-Dol to serine or threonine residue, followed by extensions with N-acetylglucosamine (GlcNAc) and galactose (Gal) to generate core M1, M2 and M3 glycans. Core M1 and M2 glycans can then be further attached by fucose residues, sialic acid terminals and sulfatded glucuroinc acid terminals. Core M3 glycan is involved in the synthesis of alpha-dystroglycan, a heavily glycosylated protein found in muscle and brain tissues. Core M3 glycan contains a tandem repeat of ribitol 5-phosphate (Rbo5P) and -alpha3-GlcA-beta3-Xyl- repeating structures. Defects of genes encoding core glycans and modified core M3 glycans are associated with various congenital diseases, such as muscular dystrophies caused by reduced O-mannosylation of alpha-dystroglycan in skeletal muscles.

Reactions
- Dolichyl phosphate D-mannose + [Protein]-L-serine => (Man)1 (Ser/Thr)1. Dolichyl phosphate D-mannose + [Protein]-L-serine <=> Dolichyl phosphate + G13027 (R07620, EC 2.4.1.109). Catalysed by dolichyl-phosphate-mannose-protein mannosyltransferase: LWP59_34285.
